EMBL GEMs Piscirickettsia litoralis Y2: Transport, Outer Membrane
Organism: Piscirickettsia litoralis Y2
22 reactions and 7 genes.
The model file names no subsystems; reactions are grouped by the subsystem or pathway that their identifiers have in BiGG, VMH, KEGG or MetaCyc, so a group may be only a fragment of its pathway.

- Adenosine [extracellular space] ⇌ Adenosine [periplasm]. Adenosine transport via diffusion (extracellular to periplasm), no gene assigned.
- Deoxyadenosine [extracellular space] ⇌ Deoxyadenosine [periplasm]. Deoxyadenosine transport via diffusion (extracellular to periplasm), no gene assigned.
- Deoxycytidine [extracellular space] ⇌ Deoxycytidine [periplasm]. Deoxycytidine transport via diffusion (extracellular to periplasm), no gene assigned.
- Dodecanoate (n-C12:0) [extracellular space] → Dodecanoate (n-C12:0) [periplasm]. Fatty acid (dodecanoate) transport via facilitated irreversible diffusion (extracellular to periplasm), encoded by WP_069312201.1.
- Deoxyuridine [extracellular space] ⇌ Deoxyuridine [periplasm]. Deoxyuridine transport via diffusion (extracellular to periplasm), no gene assigned.
- Fe-enterobactin [extracellular space] + H+ [periplasm] → H+ [cytosol] + Fe-enterobactin [periplasm]. Fe-enterobactin transport via ton system (extracellular), no gene assigned.
- Guanine [extracellular space] ⇌ Guanine [periplasm]. Guanine transport via diffusion (extracellular to periplasm), encoded by WP_069312296.1.
- Hexadecanoate (n-C16:0) [extracellular space] → Hexadecanoate (n-C16:0) [periplasm]. Hexadecanoate transport via facilitated irreversible diffusion (extracellular to periplasm), encoded by WP_069312201.1.
- Hexadecenoate (n-C16:1) [extracellular space] → Hexadecenoate (n-C16:1) [periplasm]. Hexadecenoate transport via facilitated irreversible diffusion (extracellular to periplasm), encoded by WP_069312201.1.
- 4-Hydroxyphenylacetate [extracellular space] ⇌ 4-Hydroxyphenylacetate [periplasm]. 4-hydroxyphenylacetate transport via diffusion (extracellular to periplasm), encoded by WP_069313127.1.
- Inosine [extracellular space] ⇌ Inosine [periplasm]. Inosine transport via diffusion (extracellular to periplasm), no gene assigned.
- KDO(2)-lipid IV(A) [periplasm] → KDO(2)-lipid IV(A) [extracellular space]. KDO(2)-lipid IV A transport via vector (periplasm to extracellular), no gene assigned.
- Octadecanoate (n-C18:0) [extracellular space] → Octadecanoate (n-C18:0) [periplasm]. Octadecanoate transport via facilitated irreversible diffusion (extracellular to periplasm), encoded by WP_069312201.1.
- Octadecenoate (n-C18:1) [extracellular space] → Octadecenoate (n-C18:1) [periplasm]. Octadecenoate (n-C18:1) transport via facilitated irreversible diffusion (extracellular to periplasm), encoded by WP_069312201.1.
- Oxalate [extracellular space] ⇌ Oxalate [periplasm]. Oxalate:Formate antiporter (extracellular to periplasm), encoded by WP_069312296.1.
- Toluene [extracellular space] ⇌ Toluene [periplasm]. Toluene  outer membrane porin transport, encoded by WP_069312296.1.
- Tetradecanoate (n-C14:0) [extracellular space] → Tetradecanoate (n-C14:0) [periplasm]. Tetradecanoate transport via facilitated irreversible diffusion (extracellular to periplasm), encoded by WP_069312201.1.
- Tetradecenoate (n-C14:1) [extracellular space] → Tetradecenoate (n-C14:1) [periplasm]. Tetradecenoate transport via facilitated irreversible diffusion (extracellular to periplasm), encoded by WP_069312201.1.
- Novobiocin [extracellular space] ⇌ Novobiocin [periplasm]. Novobiocin transport via diffusion (extracellular to periplasm), spontaneous (no gene).
- H+ [periplasm] + Novobiocin [periplasm] → H+ [cytosol] + Novobiocin [extracellular space]. Novobiocin transport via TolC system, encoded by (WP_069311466.1 and WP_069312136.1 and WP_069312910.1) or (WP_069311466.1 and WP_069312910.1 and WP_077216952.1).
- Rifampin [extracellular space] ⇌ Rifampin [periplasm]. Rifampin transport via diffusion (extracellular to periplasm), spontaneous (no gene).
- H+ [periplasm] + Rifampin [periplasm] → H+ [cytosol] + Rifampin [extracellular space]. Rifampin transport via TolC system, encoded by (WP_069311466.1 and WP_069312136.1 and WP_069312910.1) or (WP_069311466.1 and WP_069312910.1 and WP_077216952.1).

Genes: WP_069312201.1, WP_069312296.1, WP_069313127.1, WP_069311466.1, WP_069312136.1, WP_069312910.1, WP_077216952.1